Organism: Homo sapiens

Predicted complexes listed under this subunit:
- [this subunit], SYT2, TRMT10A [hu.MAP3]

Subunit: AFF3